Cysteine biosynthesis in Quatrionicoccus australiensis D9

Genome GCF_020510525.1 (Betaproteobacteria); 7 of 8 orthologous groups present.

- CysN, Sulfate adenylyltransferase large subunit (COG2895; EC 2.7.7.4): KI612_RS07350 (WP_226443164.1, 424 aa)
  sulfate + ATP + H(+) = adenosine 5'-phosphosulfate + diphosphate
- CysC, Adenylylsulfate kinase (COG0529; EC 2.7.1.25): KI612_RS10420 (WP_264180710.1, 193 aa)
  adenosine 5'-phosphosulfate + ATP = 3'-phosphoadenylyl sulfate + ADP + H(+)
- CysH, Phosphoadenylyl sulfate (PAPS) reductase (COG0175; EC 1.8.4.8): KI612_RS07355 (WP_226443165.1, 312 aa), KI612_RS07385 (WP_226443171.1, 239 aa), KI612_RS12580 (WP_226440427.1, 323 aa)
  [thioredoxin]-disulfide + sulfite + adenosine 3',5'-bisphosphate + 2 H(+) = [thioredoxin]-dithiol + 3'-phosphoadenylyl sulfate
- CysJ, Sulfite reductase alpha subunit (flavoprotein) (COG0369; EC 1.8.1.2): KI612_RS03420 (WP_226442439.1, 445 aa)
  hydrogen sulfide + 3 NADP(+) + 3 H2O = sulfite + 3 NADPH + 4 H(+)
- CysI, Sulfite reductase beta subunit (hemoprotein) (COG0155; EC 1.8.1.2): KI612_RS07395 (WP_226443173.1, 557 aa)
  hydrogen sulfide + 3 NADP(+) + 3 H2O = sulfite + 3 NADPH + 4 H(+)
- CysE, Serine acetyltransferase (COG1045; EC 2.3.1.30): KI612_RS04765 (WP_226442682.1, 258 aa), KI612_RS08790 (WP_226443543.1, 251 aa)
  L-serine + acetyl-CoA = O-acetyl-L-serine + CoA
- CysK, Cysteine synthase (COG0031; EC 2.5.1.47): KI612_RS14125 (WP_226440707.1, 299 aa), KI612_RS19430 (WP_226441704.1, 310 aa)
  O-acetyl-L-serine + hydrogen sulfide = L-cysteine + acetate
Not found in this genome: MET3 (COG2046)
